Organism: Mus musculus (translated from human by orthology)

Regulation collected from pathway and interaction resources:
1. Phosphorylation at Ser131 by Prkaa1 [PhosphoSite]

Target: Cgn
Identifier: P59242
Protein name: Cingulin